Phosphatidylglycerol biosynthesis in Strigamia maritima

Class: Phospholipid metabolism. Proteins placed by automatic annotation (unreviewed entries).

Sub-pathway: phosphatidylglycerol from CDP-diacylglycerol
Step 1 of 2: CDP-diacylglycerol--glycerol-3-phosphate 1-phosphatidyltransferase (EC 2.7.8.5). Genes: SMAR007510 (T1J1T8)
  a CDP-1,2-diacyl-sn-glycerol + sn-glycerol 3-phosphate = a 1,2-diacyl-sn-glycero-3-phospho-(1'-sn-glycero-3'-phosphate) + CMP + H(+) [RHEA:12593]
